MapMan bin: Photosynthesis > photophosphorylation > cytochrome b6/f complex > component PetL/VI
Species: Citrus clementina
Database: MapMan bin assignment (PLAZA 5.0)
Identifier: 1.1.2.6
Parent bin: Photosynthesis > photophosphorylation > cytochrome b6/f complex

Genes assigned to this bin (1):
- Ciclev10003202m.g
